# Valine, leucine and isoleucine biosynthesis - Fusobacterium canifelinum
KEGG pathway fci00290
Organism: Fusobacterium canifelinum (Prokaryotes > Bacteria > Fusobacteriota > Fusobacterium)
The steps and any description are KEGG's general ones. This genome's genes are matched to them by orthology.
Class: Metabolism > Amino acid metabolism

[Valine/isoleucine biosynthesis, pyruvate => valine / 2-oxobutanoate => isoleucine (module M00019, complete in this genome)]
1. Pyruvate => (S)-2-Acetolactate. (S)-2-Acetolactate + CO2 <=> 2 Pyruvate (R00226, EC 2.2.1.6). Catalysed by acetolactate synthase I/II/III large subunit: ilvB (I6I83_01260), I6I83_03350; acetolactate synthase I/III small subunit: ilvN (I6I83_01255).
2. (S)-2-Acetolactate <=> 3-Hydroxy-3-methyl-2-oxobutanoic acid (R05071, EC 1.1.1.86). Catalysed by ketol-acid reductoisomerase: ilvC (I6I83_01245).
3. 3-Hydroxy-3-methyl-2-oxobutanoic acid <=> (R)-2,3-Dihydroxy-3-methylbutanoate. (R)-2,3-Dihydroxy-3-methylbutanoate + NADP+ <=> 3-Hydroxy-3-methyl-2-oxobutanoic acid + NADPH + H+ (R04440, EC 1.1.1.86). Catalysed by ketol-acid reductoisomerase: ilvC.
- Alternative to steps 2-3: (S)-2-Acetolactate => (R)-2,3-Dihydroxy-3-methylbutanoate. (R)-2,3-Dihydroxy-3-methylbutanoate + NADP+ <=> (S)-2-Acetolactate + NADPH + H+ (R04439, EC 1.1.1.86). Catalysed by ketol-acid reductoisomerase: ilvC.
4. (R)-2,3-Dihydroxy-3-methylbutanoate => 3-Methyl-2-oxobutanoic acid. (R)-2,3-Dihydroxy-3-methylbutanoate <=> 3-Methyl-2-oxobutanoic acid + H2O (R04441, EC 4.2.1.9). Catalysed by dihydroxy-acid dehydratase: ilvD (I6I83_01270).
5. 3-Methyl-2-oxobutanoic acid => L-Valine. L-Valine + 2-Oxoglutarate <=> 3-Methyl-2-oxobutanoic acid + L-Glutamate (R01214, EC 2.6.1.42). Catalysed by branched-chain amino acid aminotransferase: I6I83_04670.
6. New starting compound: 2-Oxobutanoate => (S)-2-Aceto-2-hydroxybutanoate. Pyruvate + 2-Oxobutanoate <=> (S)-2-Aceto-2-hydroxybutanoate + CO2 (R08648, EC 2.2.1.6). Catalysed by acetolactate synthase I/II/III large subunit: ilvB, I6I83_03350; acetolactate synthase I/III small subunit: ilvN.
7. (S)-2-Aceto-2-hydroxybutanoate <=> (R)-3-Hydroxy-3-methyl-2-oxopentanoate (R05069, EC 1.1.1.86). Catalysed by ketol-acid reductoisomerase: ilvC.
8. (R)-3-Hydroxy-3-methyl-2-oxopentanoate <=> (R)-2,3-Dihydroxy-3-methylpentanoate. (R)-2,3-Dihydroxy-3-methylpentanoate + NADP+ <=> (R)-3-Hydroxy-3-methyl-2-oxopentanoate + NADPH + H+ (R05068, EC 1.1.1.86). Catalysed by ketol-acid reductoisomerase: ilvC.
9. (R)-2,3-Dihydroxy-3-methylpentanoate => (S)-3-Methyl-2-oxopentanoic acid. (R)-2,3-Dihydroxy-3-methylpentanoate <=> (S)-3-Methyl-2-oxopentanoic acid + H2O (R05070, EC 4.2.1.9). Catalysed by dihydroxy-acid dehydratase: ilvD.
10. (S)-3-Methyl-2-oxopentanoic acid => L-Isoleucine. L-Isoleucine + 2-Oxoglutarate <=> (S)-3-Methyl-2-oxopentanoic acid + L-Glutamate (R02199, EC 2.6.1.42). Catalysed by branched-chain amino acid aminotransferase: I6I83_04670.

[Further reactions]
- L-Threonine => 2-Oxobutanoate. L-Threonine <=> 2-Oxobutanoate + Ammonia (R00996, EC 4.3.1.19). Catalysed by threonine dehydratase: I6I83_10075.
- L-Leucine <=> 4-Methyl-2-oxopentanoate. L-Leucine + 2-Oxoglutarate <=> 4-Methyl-2-oxopentanoate + L-Glutamate (R01090, EC 2.6.1.42). Catalysed by branched-chain amino acid aminotransferase: I6I83_04670.

[Modules complete in this genome]
- Valine/isoleucine biosynthesis, pyruvate => valine / 2-oxobutanoate => isoleucine (M00019)
- Isoleucine biosynthesis, threonine => 2-oxobutanoate => isoleucine (M00570)
